A KEGG organism pathway
Organism: Clostridium felsineum DSM 794 (Prokaryotes > Bacteria > Clostridia > Clostridium)
Derived from the reference map by orthology, which does not show that the pathway is active here.

Reactions:
L-Methionine => S-Adenosyl-L-methionine. Orthophosphate + Diphosphate + S-Adenosyl-L-methionine <=> ATP + L-Methionine + H2O (R00177, EC 2.5.1.6). Catalysed by S-adenosylmethionine synthetase: metK (CLFE_010590).
cis-beta-D-Glucosyl-2-hydroxycinnamate => cis-2-Hydroxycinnamate. cis-beta-D-Glucosyl-2-hydroxycinnamate + H2O <=> cis-2-Hydroxycinnamate + D-Glucose (R04998, EC 3.2.1.21). Catalysed by beta-glucosidase: bglB (CLFE_012100); beta-glucosidase: bglA_1 (CLFE_033330), bglA_2 (CLFE_033390).

Name of this pathway: Biosynthesis of various plant secondary metabolites - Clostridium felsineum DSM 794
KEGG pathway cfb00999
Class: Metabolism > Biosynthesis of other secondary metabolites
